A KEGG organism pathway
Organism: Paenibacillus albus (Prokaryotes > Bacteria > Bacilli > Paenibacillus)
The steps and any description are KEGG's general ones. This genome's genes are matched to them by orthology.

## Reactions
- 1D-myo-Inositol 3-phosphate => myo-Inositol. 1D-myo-Inositol 3-phosphate + H2O <=> myo-Inositol + Orthophosphate (R01187, EC 3.1.3.25). Catalysed by myo-inositol-1(or 4)-monophosphatase: EJC50_07325, EJC50_15900.
- Inositol 1-phosphate => myo-Inositol. Inositol 1-phosphate + H2O <=> myo-Inositol + Orthophosphate (R01185, EC 3.1.3.25). Catalysed by myo-inositol-1(or 4)-monophosphatase: EJC50_07325, EJC50_15900.
- myo-Inositol <=> 2,4,6/3,5-Pentahydroxycyclohexanone. myo-Inositol + NAD+ <=> 2,4,6/3,5-Pentahydroxycyclohexanone + NADH + H+ (R01183, EC 1.1.1.18). Catalysed by myo-inositol 2-dehydrogenase / D-chiro-inositol 1-dehydrogenase: iolG (EJC50_26080).
- 2,4,6/3,5-Pentahydroxycyclohexanone <=> 3D-3,5/4-Trihydroxycyclohexane-1,2-dione. 2,4,6/3,5-Pentahydroxycyclohexanone <=> 3D-3,5/4-Trihydroxycyclohexane-1,2-dione + H2O (R02782, EC 4.2.1.44). Catalysed by inosose dehydratase: EJC50_24760, iolE (EJC50_26095).
- 3D-3,5/4-Trihydroxycyclohexane-1,2-dione => 5-Deoxy-D-glucuronate. 3D-3,5/4-Trihydroxycyclohexane-1,2-dione + H2O <=> 5-Deoxy-D-glucuronate (R08603, EC 3.7.1.22). Catalysed by 3D-(3,5/4)-trihydroxycyclohexane-1,2-dione acylhydrolase (decyclizing): iolD (EJC50_26100).
- 5-Deoxy-D-glucuronate <=> 2-Deoxy-5-keto-D-gluconic acid (R08503, EC 5.3.1.30). Catalysed by 5-deoxy-glucuronate isomerase: iolB (EJC50_26075).
- 2-Deoxy-5-keto-D-gluconic acid => 2-Deoxy-5-keto-D-gluconic acid 6-phosphate. 2-Deoxy-5-keto-D-gluconic acid + ATP <=> 2-Deoxy-5-keto-D-gluconic acid 6-phosphate + ADP (R05661, EC 2.7.1.92). Catalysed by 5-dehydro-2-deoxygluconokinase: iolC (EJC50_26090).
- 3-Oxopropanoate => Acetyl-CoA. 3-Oxopropanoate + CoA + NAD+ <=> Acetyl-CoA + CO2 + NADH + H+ (R00705, EC 1.2.1.18, 1.2.1.27). Catalysed by malonate-semialdehyde dehydrogenase (acetylating) / methylmalonate-semialdehyde dehydrogenase: EJC50_26085.
- 3-Oxopropanoate => Acetyl-CoA. 3-Oxopropanoate + CoA + NADP+ <=> Acetyl-CoA + CO2 + NADPH + H+ (R00706, EC 1.2.1.18). Catalysed by malonate-semialdehyde dehydrogenase (acetylating) / methylmalonate-semialdehyde dehydrogenase: EJC50_26085.
- Glycerone phosphate => D-Glyceraldehyde 3-phosphate. D-Glyceraldehyde 3-phosphate <=> Glycerone phosphate (R01015, EC 5.3.1.1). Catalysed by triosephosphate isomerase (TIM): EJC50_05345.
- myo-Inositol 4-phosphate => myo-Inositol. myo-Inositol 4-phosphate + H2O <=> myo-Inositol + Orthophosphate (R01186, EC 3.1.3.25). Catalysed by myo-inositol-1(or 4)-monophosphatase: EJC50_07325, EJC50_15900.
- 1D-chiro-Inositol <=> 1-Keto-D-chiro-inositol. 1D-chiro-Inositol + NAD+ <=> 1-Keto-D-chiro-inositol + NADH + H+ (R09951, EC 1.1.1.369). Catalysed by myo-inositol 2-dehydrogenase / D-chiro-inositol 1-dehydrogenase: iolG.
- 1-Keto-D-chiro-inositol <=> 2,4,6/3,5-Pentahydroxycyclohexanone (R09952, EC 5.3.99.11). Catalysed by 2-keto-myo-inositol isomerase: EJC50_00225.
- scyllo-Inositol <=> 2,4,6/3,5-Pentahydroxycyclohexanone. scyllo-Inositol + NADP+ <=> 2,4,6/3,5-Pentahydroxycyclohexanone + NADPH + H+ (R09954, EC 1.1.1.-). Catalysed by scyllo-inositol 2-dehydrogenase (NADP+): EJC50_11990.

## Other genes on the map
- EJC50_16585: acid phosphatase [K21302; EC 3.1.3.64]

This pathway is Inositol phosphate metabolism - Paenibacillus albus.
KEGG pathway palb00562
Class: Metabolism > Carbohydrate metabolism
